23S rRNA modification in Pyrococcus abyssi GE5 Orsay

Genome GCF_000195935.2 (Euryarchaeota); 2 of 12 orthologous groups present.

- RlmK, 23S rRNA G2069 N7-methylase RlmK or C1962 C5-methylase RlmI (COG1092; EC 2.1.1.264): PAB_RS09165 (WP_010868809.1, 396 aa)
- RlmL, 23S rRNA G2445 N2-methylase RlmL (COG0116; EC 2.1.1.173): PAB_RS07495 (WP_048147322.1, 362 aa)
Not found in this genome: RlmE (COG0293), RlmF (COG3129), RlmH (COG1576), RlmJ (COG2961), RlmM (COG2933), RlmN (COG0820), RlhA (COG0826), RluA (COG0564), MrnC (COG1939), YhaM (COG3481)
